A KEGG organism pathway
Organism: Montipora foliosa (Eukaryotes > Animals > other Eumetazoa > Cnidarians)
Genes are placed on KEGG's reference pathway by orthology. The organism may not use every step.
Only part of this genome's gene assignments is listed here.

## Interactions and regulation (reference wiring, genes placed by orthology)
Key: -> activation, -| inhibition, => induced expression, =| repressed expression, --- binding, -+- dissociation, ..> indirect effect, -/- lost interaction, ... state change.
Acetylcholine -> 137979773 [CHRMN] group (137979773 [CHRMN], 137980518 [CHRMN], 137983105 [CHRMN], 138005648 [CHRMN], 138010911 [CHRMN])
L-Adrenaline/L-Noradrenaline -> 137983318 [ADRA1A] group (137983318 [ADRA1A], 137983662 [ADRA1A], 137983960 [ADRA1A], 138003449 [ADRA1A], 138006894 [ADRA1A], 137976956 [ADRA1B], 138010199 [ADRA1B], 138010488 [ADRA1B], 138007054 [ADRA1D], 137984794 [ADRA2A], 138006355 [ADRB1], 138008384 [ADRB1], 138010530 [ADRB1], 138011744 [ADRB1], 137972414 [ADRB2], 137979295 [ADRB2], 137979684 [ADRB2], 137979785 [ADRB2], 137981209 [ADRB2], 137981931 [ADRB2], 137986020 [ADRB2], 137988365 [ADRB2], 138002803 [ADRB2], 138003209 [ADRB2], 138003213 [ADRB2], 138003339 [ADRB2], 138005195 [ADRB2], 138006022 [ADRB2], 138006377 [ADRB2], 138006772 [ADRB2], 138008370 [ADRB2], 137976520 [ADRB3], 138006780 [ADRB3], 138011504 [ADRB3])
Dopamine -> 138008751 [DRD3]/137967373 [DRD5]/137979499 [DRD5]
4-Aminobutanoate -> 137970908 [GABRA] group (137970908 [GABRA], 137971248 [GABRA], 137989321 [GABRA], 138011792 [GABRA], 138011794 [GABRA], 137997624 [GABRB], 137999200 [GABRB], 138004972 [GABRB], 138006147 [GABRB], 138006480 [GABRB], 138008045 [GABRB], 138008046 [GABRB], 138008053 [GABRB], 138011779 [GABRB], 138013419 [GABRB], 137970267 [GABRG], 137970907 [GABRG], 137971515 [GABRG], 137973938 [GABRR], 137969882 [GABRQ])
Acetylcholine -> 137999201 [CHRNA5] group (137999201 [CHRNA5], 137973190 [CHRNA7], 137973191 [CHRNA7], 137973780 [CHRNA7], 137973880 [CHRNA7], 137989349 [CHRNA7], 137992361 [CHRNA7], 138000030 [CHRNA7], 137990629 [CHRNA9])
Serotonin -> 138006700 [HTR1] group (138006700 [HTR1], 137970893 [HTR4], 137983021 [HTR4], 137990985 [HTR4], 137996876 [HTR4], 138002847 [HTR4], 138006087 [HTR4], 138007393 [HTR4], 138007436 [HTR4], 138009909 [HTR4], 138007313 [HTR5], 138008726 [HTR6])
Histamine -> 138004392 [HRH2]
ATP/UTP/ADP -> 137975984 [P2RX4]
L-Glutamate -> 138009354 [GRIK2]
L-Aspartate -> 138009354 [GRIK2]
L-Cysteate -> 138009354 [GRIK2]
L-Homocysteic acid -> 138009354 [GRIK2]
Melatonin -> 137967907 [MTNR1A] group (137967907 [MTNR1A], 137970919 [MTNR1A], 137970940 [MTNR1A], 137971468 [MTNR1A], 137971470 [MTNR1A], 137971837 [MTNR1A], 137972165 [MTNR1A], 137973139 [MTNR1A], 137973140 [MTNR1A], 137976934 [MTNR1A], 137977379 [MTNR1A], 137977385 [MTNR1A], 137979569 [MTNR1A], 137979723 [MTNR1A], 137979828 [MTNR1A], 137979919 [MTNR1A], 137980668 [MTNR1A], 137980777 [MTNR1A], 137995021 [MTNR1A], 137997146 [MTNR1A], 137997610 [MTNR1A], 137999056 [MTNR1A], 137999059 [MTNR1A], 137999072 [MTNR1A], 138000155 [MTNR1A], 138002859 [MTNR1A], 138003234 [MTNR1A], 138003397 [MTNR1A], 138005501 [MTNR1A], 138006044 [MTNR1A], 138006047 [MTNR1A], 138007775 [MTNR1A], 138007776 [MTNR1A], 138010044 [MTNR1A], 138010719 [MTNR1A], 137979549 [MTNR1B], 137981027 [MTNR1B])
1-Acyl-sn-glycerol 3-phosphate -> 138005416 [LPAR3]
Glycine -> 137982635 [GLRA2]/138008047 [GLRA2]
beta-Alanine -> 137982635 [GLRA2]/138008047 [GLRA2]
Taurine -> 137982635 [GLRA2]/138008047 [GLRA2]
Bombesin -> 137999045 [NMBR]/138009080 [GRPR]
Morphine -> 137994393 [OPRD1]/138003471 [OPRL1]
Endomorphin-1/Endomorphin-2 -> 137994393 [OPRD1]/138003471 [OPRL1]
Prostaglandin E2 -> 137984367 [PTGER3]/137977686 [PTGER4]
Porphyrin -> 138007432 [TSPO]
L-Glutamate/L-Aspartate/L-Cysteate -> 137970883 [GRM3] group (137970883 [GRM3], 137980109 [GRM3], 137983882 [GRM3], 137983902 [GRM3], 138004448 [GRM7], 137982768 [GRM8])
Adenosine -> 138006356 [ADORA1] group (138006356 [ADORA1], 137968171 [ADORA2A], 137971269 [ADORA2A], 137975577 [ADORA2A], 137976004 [ADORA2A], 137976444 [ADORA2A], 137976742 [ADORA2A], 137977134 [ADORA2A], 137979007 [ADORA2A], 137979498 [ADORA2A], 137980920 [ADORA2A], 137981210 [ADORA2A], 137988153 [ADORA2A], 137990760 [ADORA2A], 137990763 [ADORA2A], 137991405 [ADORA2A], 137994606 [ADORA2A], 137994960 [ADORA2A], 137995383 [ADORA2A], 137995390 [ADORA2A], 137997595 [ADORA2A], 137999101 [ADORA2A], 137999105 [ADORA2A], 137999108 [ADORA2A], 137999366 [ADORA2A], 137999553 [ADORA2A], 138003607 [ADORA2A], 138006242 [ADORA2A], 138007204 [ADORA2A], 138007382 [ADORA2A], 138008734 [ADORA2A], 138009016 [ADORA2A], 138009017 [ADORA2A], 138010154 [ADORA2A], 138010164 [ADORA2A], 138011513 [ADORA2A], 138011601 [ADORA2A], 138013234 [ADORA2A], 137969583 [ADORA2B], 137974229 [ADORA2B], 137980477 [ADORA2B], 137981776 [ADORA2B], 137983225 [ADORA2B], 137984843 [ADORA2B], 137985012 [ADORA2B], 137989536 [ADORA2B], 137989560 [ADORA2B], 137990964 [ADORA2B], 137991406 [ADORA2B], 137994838 [ADORA2B], 138002649 [ADORA2B], 138004973 [ADORA2B], 138004990 [ADORA2B], 138004993 [ADORA2B], 138006260 [ADORA2B], 138010002 [ADORA2B], 138010474 [ADORA2B], 138011693 [ADORA2B], 137969447 [ADORA3], 137976478 [ADORA3], 137976512 [ADORA3], 137977159 [ADORA3], 137979767 [ADORA3], 137981003 [ADORA3], 138005474 [ADORA3], 138008968 [ADORA3])
4-Aminobutanoate -> 137994625 [GABBR] group (137994625 [GABBR], 137998842 [GABBR], 137999731 [GABBR], 138000493 [GABBR], 138004247 [GABBR], 138006092 [GABBR], 138006129 [GABBR], 138008590 [GABBR])

## Genes
137979773: adenosine receptor A2a-like [K04134]
137980518: histamine H2 receptor-like [K04134]
137983105: QRFP-like peptide receptor [K04134]
138005648: histamine H2 receptor-like [K04134]
138010911: adenosine receptor A2b-like [K04134]
137983318: alpha-1A adrenergic receptor-like [K04135]
137983662: alpha-1A adrenergic receptor-like [K04135]
137983960: histamine H2 receptor-like [K04135]
138003449: alpha-1A adrenergic receptor-like [K04135]
138006894: alpha-1A adrenergic receptor-like [K04135]
137976956: alpha-1D adrenergic receptor-like [K04136]
138010199: melanocortin receptor 5-like [K04136]
138010488: alpha-1B adrenergic receptor-like [K04136]
138007054: alpha-1B adrenergic receptor-like [K04137]
137984794: adrenergic receptor alpha-2A [K04138]
138006355: adrenocorticotropic hormone receptor-like [K04141]
138008384: beta-1 adrenergic receptor-like [K04141]
138010530: beta-1 adrenergic receptor-like [K04141]
138011744: melatonin receptor type 1A-like [K04141]
137972414: tachykinin-like peptides receptor 86C [K04142]
137979295: histamine H2 receptor-like [K04142]
137979684: adenosine receptor A2b-like [K04142]
137979785: trace amine-associated receptor 1-like isoform X1 [K04142]
137981209: histamine H2 receptor-like [K04142]
137981931: cannabinoid receptor 1-like [K04142]
137986020: D(5)-like dopamine receptor [K04142]
137988365: histamine H2 receptor-like [K04142]
138002803: beta-2 adrenergic receptor-like [K04142]
138003209: beta-2 adrenergic receptor-like [K04142]
138003213: melatonin receptor type 1B-B-like [K04142]
138003339: beta-2 adrenergic receptor-like [K04142]
138005195: adenosine receptor A3-like [K04142]
138006022: beta-2 adrenergic receptor-like [K04142]
138006377: D(1A) dopamine receptor-like [K04142]
138006772: alpha-1D adrenergic receptor-like [K04142]
138008370: histamine H2 receptor-like [K04142]
137976520: octopamine receptor beta-1R-like [K04143]
138006780: adenosine receptor A2b-like [K04143]
138011504: histamine H2 receptor-like [K04143]
138008751: dopamine receptor D3 [K04146]
138004392: histamine H2 receptor-like [K04150]
138006700: 5-hydroxytryptamine receptor 1D-like [K04153]
137970893: melatonin receptor type 1C-like [K04160]
137983021: trace amine-associated receptor 9-like [K04160]
137990985: histamine H2 receptor-like [K04160]
137996876: 5-hydroxytryptamine receptor 4-like [K04160]
138002847: melatonin receptor type 1A-like [K04160]
138006087: G-protein coupled receptor 161-like [K04160]
138007393: blue-sensitive opsin-like [K04160]
138007436: adenosine receptor A3-like [K04160]
138009909: melatonin receptor type 1A-like [K04160]
138007313: 5-hydroxytryptamine receptor 5 [K04161]
138008726: 5-hydroxytryptamine receptor 6 [K04162]
137976007: type-2 angiotensin II receptor-like [K04167]
137993283: somatostatin receptor type 5-like [K04167]
137999045: neuromedin B receptor [K04168]
138009080: gastrin-releasing peptide receptor [K04169]
137999244: galanin receptor type 1-like isoform X1 [K04194]
137990687: melanocyte-stimulating hormone receptor-like [K04201]
137979137: melanocortin receptor 3-like [K04202]
137992838: melanocyte-stimulating hormone receptor-like [K04202]
138002530: adrenocorticotropic hormone receptor-like isoform X1 [K04202]
138010097: melanocortin receptor 4-like [K04202]
137999937: neuropeptide Y receptor type 1-like [K04204]
138000916: histamine H2 receptor-like isoform X1 [K04204]
137978817: neuropeptide Y receptor type 4 [K04206]
138007184: G-protein coupled receptor 83-like [K04210]
137973703: neurotensin receptor 1 [K04211]
137994393: delta-type opioid receptor [K04213]
138003471: nociceptin receptor [K04216]
137994437: somatostatin receptor type 5-like [K04217]
137970425: opsin-1-like isoform X1 [K04219]
137997599: substance-K receptor-like [K04223]
138011842: neuropeptide SIFamide receptor-like [K04223]
137989304: tachykinin-like peptides receptor 86C [K04224]
137976072: arginine vasopressin receptor 1A [K04226]
137982652: neuropeptide FF receptor 2-like [K04239]
137994539: neuropeptide receptor 22-like [K04239]
137991008: QRFP-like peptide receptor [K04240]
137994580: neuropeptide FF receptor 1-like [K04240]
137997497: neuropeptide FF receptor 1-like [K04240]
137999944: QRFP-like peptide receptor [K04240]
137984367: prostaglandin E receptor 3 [K04260]
137977686: prostaglandin E receptor 4 [K04261]
138006356: adenosine receptor A2a-like [K04265]
137968171: adenosine receptor A3-like [K04266]
137971269: adenosine receptor A2a-like [K04266]
137975577: adenosine receptor A2a-like [K04266]
137976004: adenosine receptor A3-like [K04266]
137976444: adenosine receptor A1-like [K04266]
137976742: adenosine receptor A3-like [K04266]
137977134: octopamine receptor beta-1R-like [K04266]
137979007: histamine H2 receptor-like [K04266]
137979498: adenosine receptor A1-like [K04266]
137980920: adrenocorticotropic hormone receptor-like [K04266]
137981210: melanocyte-stimulating hormone receptor-like [K04266]
137988153: adenosine receptor A3-like [K04266]
137990760: adenosine receptor A1-like [K04266]
137990763: adenosine receptor A1-like [K04266]
137991405: melanocortin receptor 4-like [K04266]
137994606: G-protein coupled receptor 161-like [K04266]
137994960: adenosine receptor A2a-like [K04266]
137995383: adenosine receptor A2a-like [K04266]
137995390: trace amine-associated receptor 2-like [K04266]
137997595: adenosine receptor A2a-like [K04266]
137999101: adenosine receptor A1-like [K04266]
137999105: adenosine receptor A2a-like [K04266]
137999108: adenosine receptor A2a-like [K04266]
137999366: adenosine receptor A2a-like [K04266]
137999553: adenosine receptor A2a-like [K04266]
138003607: adenosine receptor A3-like isoform X1 [K04266]
138006242: adenosine receptor A2b-like [K04266]
138007204: adrenocorticotropic hormone receptor-like [K04266]
138007382: adenosine receptor A2a-like [K04266]
138008734: adenosine receptor A2a-like [K04266]
138009016: D(1B) dopamine receptor-like [K04266]
138009017: D(5)-like dopamine receptor [K04266]
138010154: adenosine receptor A2a-like [K04266]
138010164: adenosine receptor A2a-like [K04266]
138011513: adenosine receptor A3-like [K04266]
138011601: adenosine receptor A2a-like [K04266]
138013234: alpha-1A adrenergic receptor-like [K04266]
137969583: melanocyte-stimulating hormone receptor-like [K04267]
137974229: adenosine receptor A2b-like [K04267]
137980477: adenosine receptor A2b-like [K04267]
137981776: adrenocorticotropic hormone receptor-like [K04267]
137983225: adenosine receptor A2b-like [K04267]
137984843: adenosine receptor A2b-like [K04267]
137985012: somatostatin receptor type 4-like [K04267]
137989536: adenosine receptor A2b-like [K04267]
137989560: adenosine receptor A2b-like [K04267]
137990964: adenosine receptor A2a-like [K04267]
137991406: melanocortin receptor 3-like [K04267]
137994838: adenosine receptor A2b-like [K04267]
138002649: adrenocorticotropic hormone receptor-like [K04267]
138004973: histamine H2 receptor-like [K04267]
138004990: melanocyte-stimulating hormone receptor-like [K04267]
138004993: melanocyte-stimulating hormone receptor-like [K04267]
138006260: histamine H2 receptor-like isoform X1 [K04267]
138010002: adenosine receptor A2b-like [K04267]
138010474: adenosine receptor A2b-like [K04267]
138011693: melanocortin receptor 5-like [K04267]
137969447: histamine H2 receptor-like [K04268]
137976478: adenosine receptor A3-like [K04268]
137976512: adenosine receptor A2b-like [K04268]
137977159: adenosine receptor A3-like [K04268]
137979767: adenosine receptor A3-like [K04268]
137981003: melanocyte-stimulating hormone receptor-like [K04268]
138005474: galanin receptor 2b-like [K04268]
138008968: melanocyte-stimulating hormone receptor-like [K04268]
137994909: gonadotropin-releasing hormone receptor [K04280]
138000763: neuropeptide Y receptor type 1-like [K04284]
138007598: neuropeptides capa receptor-like [K04284]
137967907: melatonin receptor type 1A-like [K04285]
137970919: melatonin receptor type 1C-like [K04285]
137970940: melatonin receptor type 1C-like [K04285]
137971468: melatonin receptor type 1C-like [K04285]
137971470: melatonin receptor type 1C-like [K04285]
137971837: melatonin receptor type 1A-like [K04285]
137972165: melatonin receptor type 1C-like [K04285]
137973139: melatonin receptor type 1B-B-like [K04285]
137973140: melatonin receptor type 1B-B-like [K04285]
137976934: melatonin receptor type 1B-A-like [K04285]
137977379: melatonin receptor type 1A-like [K04285]
137977385: melatonin receptor type 1B-B-like [K04285]
137979569: melatonin receptor type 1B-B-like [K04285]
137979723: melatonin receptor type 1B-B-like isoform X1 [K04285]
137979828: melatonin receptor type 1B-B-like [K04285]
137979919: melatonin receptor type 1B-B-like [K04285]
137980668: melatonin receptor type 1A-like [K04285]
137980777: melatonin receptor type 1C-like [K04285]
137995021: melatonin receptor type 1A-like [K04285]
137997146: melatonin receptor type 1C-like [K04285]
137997610: melatonin receptor type 1A-A-like [K04285]
137999056: melatonin receptor type 1C-like [K04285]
137999059: melatonin receptor type 1C-like [K04285]
137999072: melatonin receptor type 1A-like [K04285]
138000155: melatonin receptor type 1B-B-like [K04285]
138002859: melatonin receptor type 1A-like [K04285]
138003234: melatonin receptor type 1B-B-like [K04285]
138003397: melatonin receptor type 1C-like [K04285]
138005501: melatonin receptor type 1C-like [K04285]
138006044: melatonin receptor type 1A-like [K04285]
138006047: melatonin receptor type 1B-B-like [K04285]
138007775: melatonin receptor type 1A-like [K04285]
138007776: melatonin receptor type 1A-like [K04285]
138010044: melatonin receptor type 1A-like [K04285]
138010719: melatonin receptor type 1B-B-like [K04285]
137979549: melatonin receptor type 1B-B-like [K04286]
137981027: melatonin receptor type 1B-B-like [K04286]
138005416: lysophosphatidic acid receptor 3-like [K04294]
137970883: metabotropic glutamate receptor-like [K04606]
137980109: metabotropic glutamate receptor 3-like [K04606]
137983882: metabotropic glutamate receptor 3-like [K04606]
137983902: metabotropic glutamate receptor 3-like [K04606]
138004448: metabotropic glutamate receptor 7 [K04609]
137982768: metabotropic glutamate receptor 8 [K04610]
137994625: gamma-aminobutyric acid type B receptor subunit 2-like [K04615]
137998842: uncharacterized protein [K04615]
137999731: gamma-aminobutyric acid type B receptor subunit 2-like [K04615]
138000493: gamma-aminobutyric acid type B receptor subunit 2-like [K04615]
138004247: gamma-aminobutyric acid type B receptor subunit 1-like isoform X1 [K04615]
138006092: gamma-aminobutyric acid type B receptor subunit 1-like [K04615]
138006129: gamma-aminobutyric acid type B receptor subunit 1-like [K04615]
138008590: gamma-aminobutyric acid type B receptor subunit 2-like [K04615]
137999201: nicotinic acetylcholine receptor alpha-5 [K04807]
137973190: neuronal acetylcholine receptor subunit alpha-7-like isoform X1 [K04809]
137973191: neuronal acetylcholine receptor subunit alpha-5-like [K04809]
137973780: acetylcholine receptor subunit alpha-like [K04809]
137973880: neuronal acetylcholine receptor subunit alpha-7-like [K04809]
137989349: neuronal acetylcholine receptor subunit alpha-7-like [K04809]
137992361: neuronal acetylcholine receptor subunit alpha-7-like [K04809]
138000030: neuronal acetylcholine receptor subunit alpha-7-like [K04809]
137990629: nicotinic acetylcholine receptor alpha-9 [K04810]
137984592: melanin-concentrating hormone receptor 2 [K05054]
137970908: gamma-aminobutyric acid receptor subunit alpha-6-like [K05175]
137971248: gamma-aminobutyric acid receptor subunit alpha-6-like [K05175]
137989321: gamma-aminobutyric acid receptor subunit beta-like isoform X1 [K05175]
138011792: gamma-aminobutyric acid receptor subunit alpha-6-like isoform X1 [K05175]
138011794: gamma-aminobutyric acid receptor subunit alpha-6-like isoform X1 [K05175]
137997624: gamma-aminobutyric acid receptor subunit beta-3-like isoform X1 [K05181]
137999200: gamma-aminobutyric acid receptor subunit beta-1-like [K05181]
138004972: uncharacterized protein [K05181]
138006147: gamma-aminobutyric acid receptor subunit beta-like [K05181]
138006480: gamma-aminobutyric acid receptor subunit beta-2-like isoform X1 [K05181]
138008045: gamma-aminobutyric acid receptor subunit beta-3-like isoform X1 [K05181]
138008046: gamma-aminobutyric acid receptor subunit beta-1-like [K05181]
138008053: gamma-aminobutyric acid receptor subunit beta-like [K05181]
138011779: gamma-aminobutyric acid receptor subunit alpha-1-like [K05181]
138013419: gamma-aminobutyric acid receptor subunit beta-3-like [K05181]
137970267: gamma-aminobutyric acid receptor subunit alpha-6-like [K05186]
137970907: glycine receptor subunit alpha-2-like isoform X1 [K05186]
137971515: gamma-aminobutyric acid receptor subunit gamma-2-like [K05186]
137973938: gamma-aminobutyric acid receptor subunit rho-1-like [K05190]
137969882: gamma-aminobutyric acid receptor subunit theta [K05192]
137982635: glycine receptor subunit alpha-4-like [K05194]
138008047: glycine receptor subunit alpha-2-like isoform X1 [K05194]
138009354: glutamate receptor, ionotropic kainate 2 [K05202]
137975984: P2X purinoceptor 4-like [K05218]
137979881: motilin receptor [K05266]
137971668: neuropeptides B/W receptor 1 [K05268]
138007432: translocator protein-like [K05770]
137967373: D(5)-like dopamine receptor [K05840]
137979499: adenosine receptor A2a-like [K05840]
137968819: QRFP-like peptide receptor [K08374]
137976176: galanin receptor type 1-like [K08374]
137995209: neuropeptides B/W receptor 2 [K08377]
137973591: QRFP-like peptide receptor [K08378]

Name of this pathway: Neuroactive ligand-receptor interaction - Montipora foliosa
KEGG pathway mfoo04080
Class: Environmental Information Processing > Signaling molecules and interaction
